AMP biosynthesis via de novo pathway in Vibrio anguillarum

Class: Purine metabolism. Proteins placed by automatic annotation (unreviewed entries).

Sub-pathway: AMP from IMP
Step 1 of 2: adenylosuccinate synthase (EC 6.3.4.4). Genes: purA (DYL72_05650, A0A1Y0NWR4)
  IMP + L-aspartate + GTP = N(6)-(1,2-dicarboxyethyl)-AMP + GDP + phosphate + 2 H(+) [RHEA:15753]
Step 2 of 2: adenylosuccinate lyase (EC 4.3.2.2). Genes: DYL72_13790 (A0A289GBL5)
  (2S)-2-[5-amino-1-(5-phospho-beta-D-ribosyl)imidazole-4-carboxamido]succinate = 5-amino-1-(5-phospho-beta-D-ribosyl)imidazole-4-carboxamide + fumarate [RHEA:23920]
  N(6)-(1,2-dicarboxyethyl)-AMP = fumarate + AMP [RHEA:16853]
